One subsystem of EMBL GEMs Bacillus bogoriensis ATCC BAA 922, a genome-scale metabolic model of Bacillus bogoriensis ATCC BAA 922: 112 reactions and 50 genes.
The model file names no subsystems; reactions are grouped by the subsystem or pathway that their identifiers have in BiGG, VMH, KEGG or MetaCyc, so a group may be only a fragment of its pathway.

reaction | equation | compartment | EC | gene rule | PMID
3-oxoacyl-[acyl-carrier-protein] reductase (n-C4:0) | Acetoacetyl-ACP + H+ + NADPH <-> (3R)-3-Hydroxyacyl-[acyl-carrier protein] + NADP+ | cytosol | 1.1.1.100 | WP_026673404.1 or WP_026674221.1 or WP_026674641.1 or WP_026674650.1 or WP_026675034.1 or WP_026675695.1 | -
3-hydroxyacyl-[acyl-carrier-protein] dehydratase (n-C4:0) | (3R)-3-Hydroxyacyl-[acyl-carrier protein] -> But-2-enoyl-[acyl-carrier protein] + H2O | cytosol | 4.2.1.58 | - | -
Enoyl-[acyl-carrier-protein] reductase (NADH) (n-C4:0) | But-2-enoyl-[acyl-carrier protein] + H+ + NADH -> Butyryl-ACP (n-C4:0ACP) + NAD+ | cytosol | 2.3.1.- | WP_026673150.1 | -
3-oxoacyl-[acyl-carrier-protein] synthase (n-C6:0) | Butyryl-ACP (n-C4:0ACP) + H+ + Malonyl-[acyl-carrier protein] -> 3-Oxohexanoyl-[acyl-carrier protein] + Acyl carrier protein + CO2 | cytosol | 2.3.1.86 | WP_026671710.1 | -
3-oxoacyl-[acyl-carrier-protein] reductase (n-C6:0) | 3-Oxohexanoyl-[acyl-carrier protein] + H+ + NADPH <-> (R)-3-Hydroxyhexanoyl-[acyl-carrier protein] + NADP+ | cytosol | 2.3.1.86 | WP_026673404.1 or WP_026674221.1 or WP_026674641.1 or WP_026674650.1 or WP_026675034.1 or WP_026675695.1 | -
3-hydroxyacyl-[acyl-carrier-protein] dehydratase (n-C6:0) | (R)-3-Hydroxyhexanoyl-[acyl-carrier protein] -> H2O + Trans-Hex-2-enoyl-[acyl-carrier protein] | cytosol | 4.2.1.59 | - | -
Enoyl-[acyl-carrier-protein] reductase (NADH) (n-C6:0) | H+ + NADH + Trans-Hex-2-enoyl-[acyl-carrier protein] -> Hexanoyl-ACP (n-C6:0ACP) + NAD+ | cytosol | 2.3.1.- | WP_026673150.1 | -
3-oxoacyl-[acyl-carrier-protein] synthase (n-C8:0) | H+ + Hexanoyl-ACP (n-C6:0ACP) + Malonyl-[acyl-carrier protein] -> 3-Oxooctanoyl-[acyl-carrier protein] + Acyl carrier protein + CO2 | cytosol | 2.3.1.86 | WP_026671710.1 | -
3-oxoacyl-[acyl-carrier-protein] reductase (n-C8:0) | 3-Oxooctanoyl-[acyl-carrier protein] + H+ + NADPH <-> (R)-3-Hydroxyoctanoyl-[acyl-carrier protein] + NADP+ | cytosol | 2.3.1.86 | WP_026673404.1 or WP_026674221.1 or WP_026674641.1 or WP_026674650.1 or WP_026675034.1 or WP_026675695.1 | -
3-hydroxyacyl-[acyl-carrier-protein] dehydratase (n-C8:0) | (R)-3-Hydroxyoctanoyl-[acyl-carrier protein] -> H2O + Trans-Oct-2-enoyl-[acyl-carrier protein] | cytosol | 4.2.1.59 | - | -
Enoyl-[acyl-carrier-protein] reductase (NADH) (n-C8:0) | H+ + NADH + Trans-Oct-2-enoyl-[acyl-carrier protein] -> NAD+ + Octanoyl-ACP (n-C8:0ACP) | cytosol | 2.3.1.- | WP_026673150.1 | -
3-oxoacyl-[acyl-carrier-protein] synthase (n-C10:0) | H+ + Malonyl-[acyl-carrier protein] + Octanoyl-ACP (n-C8:0ACP) -> 3-Oxodecanoyl-[acyl-carrier protein] + Acyl carrier protein + CO2 | cytosol | 2.3.1.86 | WP_026671710.1 | -
3-oxoacyl-[acyl-carrier-protein] reductase (n-C10:0) | 3-Oxodecanoyl-[acyl-carrier protein] + H+ + NADPH <-> (R)-3-Hydroxydecanoyl-[acyl-carrier protein] + NADP+ | cytosol | 2.3.1.86 | WP_026673404.1 or WP_026674221.1 or WP_026674641.1 or WP_026674650.1 or WP_026675034.1 or WP_026675695.1 | -
3-hydroxyacyl-[acyl-carrier-protein] dehydratase (n-C10:0) | (R)-3-Hydroxydecanoyl-[acyl-carrier protein] -> H2O + Trans-Dec-2-enoyl-[acyl-carrier protein] | cytosol | 4.2.1.59 | - | -
Enoyl-[acyl-carrier-protein] reductase (NADH) (n-C10:0) | H+ + NADH + Trans-Dec-2-enoyl-[acyl-carrier protein] -> Decanoyl-ACP (n-C10:0ACP) + NAD+ | cytosol | 2.3.1.- | WP_026673150.1 | -
3-oxoacyl-[acyl-carrier-protein] synthase (n-C12:0) | Decanoyl-ACP (n-C10:0ACP) + H+ + Malonyl-[acyl-carrier protein] -> 3-Oxododecanoyl-[acyl-carrier protein] + Acyl carrier protein + CO2 | cytosol | 2.3.1.86 | WP_026671710.1 | -
3-oxoacyl-[acyl-carrier-protein] reductase (n-C12:0) | 3-Oxododecanoyl-[acyl-carrier protein] + H+ + NADPH <-> (R)-3-Hydroxydodecanoyl-[acyl-carrier protein] + NADP+ | cytosol | 2.3.1.86 | WP_026673404.1 or WP_026674221.1 or WP_026674641.1 or WP_026674650.1 or WP_026675034.1 or WP_026675695.1 | -
3-hydroxyacyl-[acyl-carrier-protein] dehydratase (n-C12:0) | (R)-3-Hydroxydodecanoyl-[acyl-carrier protein] -> H2O + Trans-Dodec-2-enoyl-[acyl-carrier protein] | cytosol | 4.2.1.59 | - | -
Enoyl-[acyl-carrier-protein] reductase (NADH) (n-C12:0) | H+ + NADH + Trans-Dodec-2-enoyl-[acyl-carrier protein] -> Dodecanoyl-ACP (n-C12:0ACP) + NAD+ | cytosol | 2.3.1.- | WP_026673150.1 | -
3-oxoacyl-[acyl-carrier-protein] synthase (n-C14:0) | Dodecanoyl-ACP (n-C12:0ACP) + H+ + Malonyl-[acyl-carrier protein] -> 3-Oxotetradecanoyl-[acyl-carrier protein] + Acyl carrier protein + CO2 | cytosol | 2.3.1.86 | WP_026671710.1 | -
3-oxoacyl-[acyl-carrier-protein] reductase (n-C14:0) | 3-Oxotetradecanoyl-[acyl-carrier protein] + H+ + NADPH <-> (R)-3-Hydroxytetradecanoyl-[acyl-carrier protein] + NADP+ | cytosol | 2.3.1.86 | WP_026673404.1 or WP_026674221.1 or WP_026674641.1 or WP_026674650.1 or WP_026675034.1 or WP_026675695.1 | -
3-hydroxyacyl-[acyl-carrier-protein] dehydratase (n-C14:0) | (R)-3-Hydroxytetradecanoyl-[acyl-carrier protein] -> H2O + Trans-Tetradec-2-enoyl-[acyl-carrier protein] | cytosol | 4.2.1.59 | - | -
Enoyl-[acyl-carrier-protein] reductase (NADH) (n-C14:0) | H+ + NADH + Trans-Tetradec-2-enoyl-[acyl-carrier protein] -> Myristoyl-ACP (n-C14:0ACP) + NAD+ | cytosol | 2.3.1.- | WP_026673150.1 | -
3-oxoacyl-[acyl-carrier-protein] synthase (n-C16:0) | H+ + Malonyl-[acyl-carrier protein] + Myristoyl-ACP (n-C14:0ACP) -> 3-Oxohexadecanoyl-[acyl-carrier protein] + Acyl carrier protein + CO2 | cytosol | 2.3.1.86 | WP_026671710.1 | -
3-oxoacyl-[acyl-carrier-protein] reductase (n-C16:0) | 3-Oxohexadecanoyl-[acyl-carrier protein] + H+ + NADPH <-> R-3-hydroxypalmitoyl-[acyl-carrier protein] + NADP+ | cytosol | 2.3.1.86 | WP_026673404.1 or WP_026674221.1 or WP_026674641.1 or WP_026674650.1 or WP_026675034.1 or WP_026675695.1 | -
3-hydroxyacyl-[acyl-carrier-protein] dehydratase (n-C16:0) | R-3-hydroxypalmitoyl-[acyl-carrier protein] -> H2O + Trans-Hexadec-2-enoyl-[acyl-carrier protein] | cytosol | 4.2.1.59 | - | -
Enoyl-[acyl-carrier-protein] reductase (NADH) (n-C16:0) | H+ + NADH + Trans-Hexadec-2-enoyl-[acyl-carrier protein] -> NAD+ + Palmitoyl-ACP (n-C16:0ACP) | cytosol | 1.3.1.9 | WP_026673150.1 | -
3-oxoacyl-[acyl-carrier-protein] synthase (n-C18:0) | H+ + Malonyl-[acyl-carrier protein] + Palmitoyl-ACP (n-C16:0ACP) -> 3-Oxooctadecanoyl-[acyl-carrier protein] + Acyl carrier protein + CO2 | cytosol | 2.3.1.41 | WP_026671710.1 | -
3-oxoacyl-[acyl-carrier-protein] reductase (n-C18:0) | 3-Oxooctadecanoyl-[acyl-carrier protein] + H+ + NADPH <-> (R)-3-Hydroxyoctadecanoyl-[acyl-carrier protein] + NADP+ | cytosol | 1.1.1.100 | WP_026673404.1 or WP_026674221.1 or WP_026674641.1 or WP_026674650.1 or WP_026675034.1 or WP_026675695.1 | -
3-hydroxyacyl-[acyl-carrier-protein] dehydratase (n-C18:0) | (R)-3-Hydroxyoctadecanoyl-[acyl-carrier protein] -> H2O + Trans-octadec-2-enoyl-[acyl-carrier protein] | cytosol | 4.2.1.61 | - | -
Enoyl-[acyl-carrier-protein] reductase (NADH) (n-C18:0) | H+ + NADH + Trans-octadec-2-enoyl-[acyl-carrier protein] -> NAD+ + Octadecanoyl-ACP (n-C18:0ACP) | cytosol | 1.3.1.9 | WP_026673150.1 | -
Acyl-[acyl-carrier-protein] synthetase (n-C14:0) | Acyl carrier protein + ATP + Tetradecanoate (n-C14:0) -> AMP + Myristoyl-ACP (n-C14:0ACP) + Diphosphate | cytosol | 6.2.1.20 | WP_026671811.1 or WP_026672179.1 or (WP_026672179.1 and WP_026674316.1) | -
Acyl-[acyl-carrier-protein] synthetase  (n-C14:1) | Acyl carrier protein + ATP + Tetradecenoate (n-C14:1) -> AMP + Diphosphate + Cis-tetradec-7-enoyl-[acyl-carrier protein] (n-C14:1) | cytosol | 6.2.1.20 | WP_026671811.1 or WP_026672179.1 or (WP_026672179.1 and WP_026674316.1) | -
3-oxoacyl-[acyl-carrier-protein] synthase (n-C16:1) | H+ + Malonyl-[acyl-carrier protein] + Cis-tetradec-7-enoyl-[acyl-carrier protein] (n-C14:1) -> 3-oxo-cis-palm-9-eoyl-[acyl-carrier protein] + Acyl carrier protein + CO2 | cytosol | 2.3.1.41 | WP_026671710.1 | -
3-oxoacyl-[acyl-carrier-protein] reductase (n-C16:1) | 3-oxo-cis-palm-9-eoyl-[acyl-carrier protein] + H+ + NADPH -> (R)-3-hydroxy-cis-palm-9-eoyl-[acyl-carrier protein] + NADP+ | cytosol | 1.1.1.100 | WP_026673404.1 or WP_026674221.1 or WP_026674641.1 or WP_026674650.1 or WP_026675034.1 or WP_026675695.1 | -
3-hydroxyacyl-[acyl-carrier-protein] dehydratase (n-C16:1) | (R)-3-hydroxy-cis-palm-9-eoyl-[acyl-carrier protein] -> H2O + Trans-3-cis-9-palmitoleoyl-[acyl-carrier protein] | cytosol | 4.2.1.61 | - | -
Enoyl-[acyl-carrier-protein] reductase (NADH) (n-C16:1) | H+ + NADH + Trans-3-cis-9-palmitoleoyl-[acyl-carrier protein] -> Cis-hexadec-9-enoyl-[acyl-carrier protein] (n-C16:1) + NAD+ | cytosol | 1.3.1.9 | WP_026673150.1 | -
3-oxoacyl-[acyl-carrier-protein] synthase (n-C18:1) | H+ + Cis-hexadec-9-enoyl-[acyl-carrier protein] (n-C16:1) + Malonyl-[acyl-carrier protein] -> 3-oxo-cis-vacc-11-enoyl-[acyl-carrier protein] + Acyl carrier protein + CO2 | cytosol | 2.3.1.179 | WP_026671710.1 | -
3-oxoacyl-[acyl-carrier-protein] reductase (n-C18:1) | 3-oxo-cis-vacc-11-enoyl-[acyl-carrier protein] + H+ + NADPH -> (R)-3-hydroxy-cis-vacc-11-enoyl-[acyl-carrier protein] + NADP+ | cytosol | 1.1.1.100 | WP_026673404.1 or WP_026674221.1 or WP_026674641.1 or WP_026674650.1 or WP_026675034.1 or WP_026675695.1 | -
3-hydroxyacyl-[acyl-carrier-protein] dehydratase (n-C18:1) | (R)-3-hydroxy-cis-vacc-11-enoyl-[acyl-carrier protein] -> H2O + Trans-3-cis-11-vacceoyl-[acyl-carrier protein] | cytosol | 4.2.1.61 | - | -
Enoyl-[acyl-carrier-protein] reductase (NADH) (n-C18:1) | H+ + NADH + Trans-3-cis-11-vacceoyl-[acyl-carrier protein] -> NAD+ + Cis-octadec-11-enoyl-[acyl-carrier protein] (n-C18:1) | cytosol | 1.3.1.9 | WP_026673150.1 | -
Acyl-[acyl-carrier-protein] synthetase  (n-C16:0) | Acyl carrier protein + ATP + Hexadecanoate (n-C16:0) -> AMP + Palmitoyl-ACP (n-C16:0ACP) + Diphosphate | cytosol | 6.2.1.20 | WP_026671811.1 or WP_026672179.1 or (WP_026672179.1 and WP_026674316.1) | -
Acyl-[acyl-carrier-protein] synthetase  (n-C16:1) | Acyl carrier protein + ATP + Hexadecenoate (n-C16:1) -> AMP + Cis-hexadec-9-enoyl-[acyl-carrier protein] (n-C16:1) + Diphosphate | cytosol | - | WP_026671811.1 or WP_026672179.1 or (WP_026672179.1 and WP_026674316.1) | -
Acyl-[acyl-carrier-protein] synthetase  (n-C18:1) | Acyl carrier protein + ATP + Octadecenoate (n-C18:1) -> AMP + Cis-octadec-11-enoyl-[acyl-carrier protein] (n-C18:1) + Diphosphate | cytosol | - | WP_026671811.1 or WP_026672179.1 or (WP_026672179.1 and WP_026674316.1) | -
Acyl-[acyl-carrier-protein] synthetase  (n-C18:0) | Acyl carrier protein + ATP + Octadecanoate (n-C18:0) -> AMP + Octadecanoyl-ACP (n-C18:0ACP) + Diphosphate | cytosol | 6.2.1.20 | WP_026671811.1 or (WP_026672179.1 and WP_026674316.1) | -
Acyl-[acyl-carrier-protein] synthetase  (n-C12:0) | Acyl carrier protein + ATP + Dodecanoate (n-C12:0) -> AMP + Dodecanoyl-ACP (n-C12:0ACP) + Diphosphate | cytosol | 6.2.1. | WP_026671811.1 or (WP_026672179.1 and WP_026674316.1) | -
Acyl-[acyl-carrier-protein] synthetase  (n-C10:0) | Acyl carrier protein + ATP + Decanoate (n-C10:0) -> AMP + Decanoyl-ACP (n-C10:0ACP) + Diphosphate | cytosol | 6.2.1.20 | WP_026671811.1 or (WP_026672179.1 and WP_026674316.1) | -
Acyl-[acyl-carrier-protein] synthetase  (n-C8:0) | Acyl carrier protein + ATP + Octanoate (n-C8:0) -> AMP + Octanoyl-ACP (n-C8:0ACP) + Diphosphate | cytosol | 6.2.1. | WP_026671811.1 or (WP_026672179.1 and WP_026674316.1) | -
Trans-2-decenoyl-ACP isomerase | Trans-Dec-2-enoyl-[acyl-carrier protein] <-> Cis-dec-3-enoyl-[acyl-carrier protein] (n-C10:1) | cytosol | - | - | -
3-oxoacyl-[acyl-carrier-protein] synthase (n-C12:1) | Cis-dec-3-enoyl-[acyl-carrier protein] (n-C10:1) + H+ + Malonyl-[acyl-carrier protein] -> 3-oxo-cis-dodec-5-enoyl-[acyl-carrier protein] + Acyl carrier protein + CO2 | cytosol | 2.3.1.41 | WP_026671710.1 | -
3-oxoacyl-[acyl-carrier-protein] reductase (n-C12:1) | 3-oxo-cis-dodec-5-enoyl-[acyl-carrier protein] + H+ + NADPH -> (R)-3-hydroxy-cis-dodec-5-enoyl-[acyl-carrier protein] + NADP+ | cytosol | 1.1.1.100 | WP_026673404.1 or WP_026674221.1 or WP_026674641.1 or WP_026674650.1 or WP_026675034.1 or WP_026675695.1 | -
3-hydroxyacyl-[acyl-carrier-protein] dehydratase (n-C12:1) | (R)-3-hydroxy-cis-dodec-5-enoyl-[acyl-carrier protein] -> H2O + Trans-3-cis-5-dodecenoyl-[acyl-carrier protein] | cytosol | 4.2.1.61 | - | -
Enoyl-[acyl-carrier-protein] reductase (NADH) (n-C12:1) | H+ + NADH + Trans-3-cis-5-dodecenoyl-[acyl-carrier protein] -> Cis-dodec-5-enoyl-[acyl-carrier protein] (n-C12:1) + NAD+ | cytosol | 1.3.1.9 | WP_026673150.1 | -
3-oxoacyl-[acyl-carrier-protein] synthase (n-C14:1) | Cis-dodec-5-enoyl-[acyl-carrier protein] (n-C12:1) + H+ + Malonyl-[acyl-carrier protein] -> 3-oxo-cis-myristol-7-eoyl-[acyl-carrier protein] + Acyl carrier protein + CO2 | cytosol | 2.3.1.41 | WP_026671710.1 | -
3-oxoacyl-[acyl-carrier-protein] reductase (n-C14:1) | 3-oxo-cis-myristol-7-eoyl-[acyl-carrier protein] + H+ + NADPH -> (R)-3-hydroxy-cis-myristol-7-eoyl-[acyl-carrier protein] + NADP+ | cytosol | 1.1.1.100 | WP_026673404.1 or WP_026674221.1 or WP_026674641.1 or WP_026674650.1 or WP_026675034.1 or WP_026675695.1 | -
3-hydroxyacyl-[acyl-carrier-protein] dehydratase (n-C14:1) | (R)-3-hydroxy-cis-myristol-7-eoyl-[acyl-carrier protein] -> H2O + Trans-3-cis-7-myristoleoyl-[acyl-carrier protein] | cytosol | 4.2.1.61 | - | -
Enoyl-[acyl-carrier-protein] reductase (NADH) (n-C14:1) | H+ + NADH + Trans-3-cis-7-myristoleoyl-[acyl-carrier protein] -> NAD+ + Cis-tetradec-7-enoyl-[acyl-carrier protein] (n-C14:1) | cytosol | 1.3.1.9 | WP_026673150.1 | -
D-alanine-D-alanine ligase (reversible) | 2 D-Alanine + ATP <-> ADP + D-Alanyl-D-alanine + H+ + Phosphate | cytosol | 6.3.2.4 | WP_026672987.1 or WP_026673011.1 or WP_026673801.1 | -
UDP-N-acetylmuramoyl-L-alanyl-D-glutamyl-meso-2,6-diaminopimeloyl-D-alanyl-D-alanine synthetase | D-Alanyl-D-alanine + ATP + UDP-N-acetylmuramoyl-L-alanyl-D-gamma-glutamyl-meso-2,6-diaminopimelate -> ADP + H+ + Phosphate + UDP-N-acetylmuramoyl-L-alanyl-D-glutamyl-meso-2,6-diaminopimeloyl-D-alanyl-D-alanine | cytosol | 6.3.2.10 | WP_026674377.1 | -
Phospho-N-acetylmuramoyl-pentapeptide-transferase (meso-2,6-diaminopimelate) | Undecaprenyl phosphate + UDP-N-acetylmuramoyl-L-alanyl-D-glutamyl-meso-2,6-diaminopimeloyl-D-alanyl-D-alanine -> Undecaprenyl-diphospho-N-acetylmuramoyl-L-alanyl-D-glutamyl-meso-2,6-diaminopimeloyl-D-alanyl-D-alanine + UMP | cytosol | 2.7.8.13 | WP_026674376.1 | -
UDP-N-acetylglucosamine-N-acetylmuramyl-(pentapeptide)pyrophosphoryl-undecaprenol N-acetylglucosamine transferase | UDP-N-acetyl-D-glucosamine + Undecaprenyl-diphospho-N-acetylmuramoyl-L-alanyl-D-glutamyl-meso-2,6-diaminopimeloyl-D-alanyl-D-alanine -> H+ + Undecaprenyl-diphospho-N-acetylmuramoyl-(N-acetylglucosamine)-L-ala-D-glu-meso-2,6-diaminopimeloyl-D-ala-D-ala + UDP | cytosol | 2.4.1.227 | WP_026674373.1 or WP_084309383.1 | -
PBP substrate translocator | Undecaprenyl-diphospho-N-acetylmuramoyl-(N-acetylglucosamine)-L-ala-D-glu-meso-2,6-diaminopimeloyl-D-ala-D-ala [cytosol] <-> Undecaprenyl-diphospho-N-acetylmuramoyl-(N-acetylglucosamine)-L-ala-D-glu-meso-2,6-diaminopimeloyl-D-ala-D-ala [extracellular space] | several | - | WP_026674370.1 | -
Murein polymerizing transglycosylase 2 (three linked units) | Two linked disacharide pentapeptide murein units (uncrosslinked, middle of chain) + Undecaprenyl-diphospho-N-acetylmuramoyl-(N-acetylglucosamine)-L-ala-D-glu-meso-2,6-diaminopimeloyl-D-ala-D-ala -> H+ + Three linked disacharide pentapeptide murein units (uncrosslinked, middle of chain) + Undecaprenyl diphosphate | extracellular space | - | WP_035178338.1 | -
Murein crosslinking transpeptidase 1A:(A2pm->D-ala) (periplasm) | Three linked disacharide pentapeptide murein units (uncrosslinked, middle of chain) -> 2 D-Alanine + Three disacharide linked murein units (pentapeptide crosslinked tetrapeptide (A2pm->D-ala) tetrapeptide corsslinked tetrapeptide (A2pm->D-ala)) (middle of chain) | extracellular space | - | WP_035178338.1 | -
Murein D,D-carboxypeptidase (murein5px4px4p) (periplasm) | H2O + Three disacharide linked murein units (pentapeptide crosslinked tetrapeptide (A2pm->D-ala) tetrapeptide corsslinked tetrapeptide (A2pm->D-ala)) (middle of chain) -> D-Alanine + Three disacharide linked murein units (tetrapeptide crosslinked tetrapeptide (A2pm->D-ala) & tetrapeptide corsslinked tetrapeptide (A2pm->D-ala)) (middle of chain) | extracellular space | 3.4.16.4 | WP_035178380.1 | -
Undecaprenyl-diphosphatase (periplasm) | H2O + Undecaprenyl diphosphate -> H+ + Phosphate + Undecaprenyl phosphate | extracellular space | - | WP_026675042.1 | -
Murein polymerizing transglycosylase | 2 Undecaprenyl-diphospho-N-acetylmuramoyl-(N-acetylglucosamine)-L-ala-D-glu-meso-2,6-diaminopimeloyl-D-ala-D-ala -> 2 H+ + Two linked disacharide pentapeptide murein units (uncrosslinked, middle of chain) + 2 Undecaprenyl diphosphate | extracellular space | - | WP_035178338.1 | -
Murein crosslinking transpeptidase 1A:(A2pm->D-ala) (periplasm) | Two linked disacharide pentapeptide murein units (uncrosslinked, middle of chain) -> D-Alanine + Two disacharide linked murein units, pentapeptide crosslinked tetrapeptide (A2pm->D-ala) (middle of chain) | extracellular space | - | WP_035178338.1 | -
Murein D,D-carboxypeptidase (murein5px4p) (periplasm) | H2O + Two disacharide linked murein units, pentapeptide crosslinked tetrapeptide (A2pm->D-ala) (middle of chain) -> D-Alanine + Two disacharide linked murein units, tetrapeptide corsslinked tetrapeptide (A2pm->D-ala) (middle of chain) | extracellular space | 3.4.16.4 | WP_035178380.1 | -
Murein crosslinking transpeptidase 1B:(A2pm->A2pm) (periplasm) | Two linked disacharide pentapeptide murein units (uncrosslinked, middle of chain) -> D-Alanyl-D-alanine + Two disacharide linked murein units, pentapeptide corsslinked tripeptide (A2pm->A2pm) (middle of chain) | extracellular space | - | WP_035178338.1 | -
Murein D,D-carboxypeptidase (murein5p5p) (periplasm) | H2O + Two linked disacharide pentapeptide murein units (uncrosslinked, middle of chain) -> D-Alanine + Two linked disacharide pentapeptide and tetrapeptide murein units (uncrosslinked, middle of chain) | extracellular space | 3.4.16.4 | WP_035178380.1 | -
Murein D,D-carboxypeptidase (murein5p4p) (periplasm) | H2O + Two linked disacharide pentapeptide and tetrapeptide murein units (uncrosslinked, middle of chain) -> D-Alanine + Two linked disacharide tetrapeptide murein units (uncrosslinked, middle of chain) | extracellular space | 3.4.16.4 | WP_035178380.1 | -
Ethanolamine ammonia-lyase | Ethanolamine -> Acetaldehyde + Ammonium | cytosol | 4.3.1.7 | - | -
Fatty-acid-CoA thioesterase (decanoate) | Decanoyl-CoA (n-C10:0CoA) + H2O -> CoA + Decanoate (n-C10:0) + H+ | cytosol | 3.1.2.2 | - | -
Fatty-acid-CoA thioesterase (octanoate) | H2O + Octanoyl-CoA (n-C8:0CoA) -> CoA + H+ + Octanoate (n-C8:0) | cytosol | - | - | -
Fatty-acid-CoA ligase (dodecanoate transport via vectoral Co-A coupling) | ATP [cytosol] + CoA [cytosol] + Dodecanoate (n-C12:0) [periplasm] + H+ [periplasm] -> AMP [cytosol] + Dodecanoyl-CoA (n-C12:0CoA) [cytosol] + H+ [cytosol] + Diphosphate [cytosol] | several | - | WP_026672491.1 or WP_026675580.1 | -
Fatty-acid-CoA thioesterase (dodecanoate) | Dodecanoyl-CoA (n-C12:0CoA) + H2O -> CoA + Dodecanoate (n-C12:0) + H+ | cytosol | 3.1.2.2 | - | -
Fatty-acid-CoA ligase (tetradecanoate transport via vectoral Co-A coupling) | ATP [cytosol] + CoA [cytosol] + H+ [periplasm] + Tetradecanoate (n-C14:0) [periplasm] -> AMP [cytosol] + H+ [cytosol] + Diphosphate [cytosol] + Tetradecanoyl-CoA (n-C14:0CoA) [cytosol] | several | - | WP_026672491.1 or WP_026675580.1 | -
Fatty-acid-CoA thioesterase (tetradecanoate) | H2O + Tetradecanoyl-CoA (n-C14:0CoA) -> CoA + H+ + Tetradecanoate (n-C14:0) | cytosol | 3.1.2.2 | WP_026672012.1 | -
Fatty-acid-CoA ligase (tetradecenoate transport via vectoral Co-A coupling) | ATP [cytosol] + CoA [cytosol] + H+ [periplasm] + Tetradecenoate (n-C14:1) [periplasm] -> AMP [cytosol] + H+ [cytosol] + Diphosphate [cytosol] + Tetradecenoyl-CoA (n-C14:1CoA) [cytosol] | several | - | WP_026672491.1 or WP_026675580.1 | -
Fatty-acid-CoA thioesterase (tetradecenoate) | H2O + Tetradecenoyl-CoA (n-C14:1CoA) -> CoA + H+ + Tetradecenoate (n-C14:1) | cytosol | - | - | -
Fatty-acid-CoA ligase (hexadecanoate transport via vectoral Co-A coupling) | ATP [cytosol] + CoA [cytosol] + H+ [periplasm] + Hexadecanoate (n-C16:0) [periplasm] -> AMP [cytosol] + H+ [cytosol] + Palmitoyl-CoA (n-C16:0CoA) [cytosol] + Diphosphate [cytosol] | several | - | WP_026672491.1 or WP_026675580.1 | -
Fatty-acid-CoA thioesterase (hexadecanoate) | H2O + Palmitoyl-CoA (n-C16:0CoA) -> CoA + H+ + Hexadecanoate (n-C16:0) | cytosol | 3.1.2.22 | WP_026672012.1 | -
Fatty-acid-CoA ligase (hexadecenoate transport via vectoral Co-A coupling) | ATP [cytosol] + CoA [cytosol] + H+ [periplasm] + Hexadecenoate (n-C16:1) [periplasm] -> AMP [cytosol] + H+ [cytosol] + Hexadecenoyl-CoA (n-C16:1CoA) [cytosol] + Diphosphate [cytosol] | several | - | WP_026672491.1 or WP_026675580.1 | -
Fatty-acid-CoA thioesterase (hexadecenoate) | H2O + Hexadecenoyl-CoA (n-C16:1CoA) -> CoA + H+ + Hexadecenoate (n-C16:1) | cytosol | - | WP_026672012.1 | -
Fatty-acid-CoA ligase (octadecanoate transport via vectoral Co-A coupling) | ATP [cytosol] + CoA [cytosol] + H+ [periplasm] + Octadecanoate (n-C18:0) [periplasm] -> AMP [cytosol] + H+ [cytosol] + Diphosphate [cytosol] + Stearoyl-CoA (n-C18:0CoA) [cytosol] | several | - | WP_026672491.1 or WP_026675580.1 | -
Fatty-acid-CoA ligase (octadecenoate transport via vectoral Co-A coupling) | ATP [cytosol] + CoA [cytosol] + H+ [periplasm] + Octadecenoate (n-C18:1) [periplasm] -> AMP [cytosol] + H+ [cytosol] + Octadecenoyl-CoA (n-C18:1CoA) [cytosol] + Diphosphate [cytosol] | several | - | WP_026672491.1 or WP_026675580.1 | -
Fatty-acid-CoA ligase (hexanoate transport via vectoral Co-A coupling) | ATP [cytosol] + CoA [cytosol] + H+ [periplasm] + Hexanoate (n-C6:0) [periplasm] -> AMP [cytosol] + H+ [cytosol] + Hexanoyl-CoA (n-C6:0CoA) [cytosol] + Diphosphate [cytosol] | several | - | WP_026672491.1 or WP_026675580.1 | -
Glucosamine-1-phosphate N-acetyltransferase | Acetyl-CoA + D-Glucosamine 1-phosphate -> N-Acetyl-D-glucosamine 1-phosphate + CoA + H+ | cytosol | 2.3.1.157 | WP_026673682.1 | -
UDP-N-acetylglucosamine diphosphorylase | N-Acetyl-D-glucosamine 1-phosphate + H+ + UTP -> Diphosphate + UDP-N-acetyl-D-glucosamine | cytosol | 2.7.7.23 | WP_026673682.1 | -
UDP-N-acetylglucosamine 1-carboxyvinyltransferase | Phosphoenolpyruvate + UDP-N-acetyl-D-glucosamine -> Phosphate + UDP-N-acetyl-3-O-(1-carboxyvinyl)-D-glucosamine | cytosol | 2.5.1.7 | WP_026672777.1 or WP_026672824.1 | -
UDP-N-acetylenolpyruvoylglucosamine reductase | H+ + NADPH + UDP-N-acetyl-3-O-(1-carboxyvinyl)-D-glucosamine -> NADP+ + UDP-N-acetylmuramate | cytosol | 1.3.1.98 | WP_026674372.1 | -
UDP-N-acetylmuramoyl-L-alanine synthetase | L-Alanine + ATP + UDP-N-acetylmuramate -> ADP + H+ + Phosphate + UDP-N-acetylmuramoyl-L-alanine | cytosol | 6.3.2.8 | WP_026671654.1 | -
UDP-N-acetylmuramoyl-L-alanyl-D-glutamate synthetase | ATP + D-Glutamate + UDP-N-acetylmuramoyl-L-alanine -> ADP + H+ + Phosphate + UDP-N-acetylmuramoyl-L-alanyl-D-glutamate | cytosol | 6.3.2.9 | WP_026674375.1 | -
UDP-N-acetylmuramoyl-L-alanyl-D-glutamyl-meso-2,6-diaminopimelate synthetase | Meso-2,6-Diaminoheptanedioate + ATP + UDP-N-acetylmuramoyl-L-alanyl-D-glutamate -> ADP + H+ + Phosphate + UDP-N-acetylmuramoyl-L-alanyl-D-gamma-glutamyl-meso-2,6-diaminopimelate | cytosol | 6.3.2.13 | WP_026672004.1 or WP_026674378.1 | -
Alpha-D-glucose cytidylyltransferase | CTP + D-Glucose 1-phosphate + H+ <-> Diphosphate + CDP-glucose | cytosol | 2.7.7.33 | - | -
CDP glucose 4 6 dehydratase | CDP-glucose -> H2O + CDP-4-dehydro-6-deoxy-D-glucose | cytosol | 4.2.1.45 | - | -
CDP 4 dehydro 6 deoxyglucose reductase | H+ + NADH + CDP-4-dehydro-6-deoxy-D-glucose -> H2O + NAD+ + CDP-4-dehydro-3-6-dideoxy-D-glucose | cytosol | - | - | -
CDP abequose synthase | H+ + NADH + CDP-4-dehydro-3-6-dideoxy-D-glucose -> NAD+ + CDP-abequose | cytosol | - | - | -
Glucose-1-phosphate thymidylyltransferase | DTTP + D-Glucose 1-phosphate + H+ -> DTDPglucose + Diphosphate | cytosol | 2.7.7.24 | WP_026672391.1 or WP_051556577.1 | -
DTDPglucose 4,6-dehydratase | DTDPglucose -> DTDP-4-dehydro-6-deoxy-D-glucose + H2O | cytosol | 4.2.1.46 | WP_026672368.1 or WP_026672390.1 or WP_035179045.1 | -
DTDP-4-dehydrorhamnose 3,5-epimerase | DTDP-4-dehydro-6-deoxy-D-glucose -> DTDP-4-dehydro-6-deoxy-L-mannose | cytosol | 5.1.3.13 | WP_026674170.1 | -
DTDP-4-dehydrorhamnose reductase | DTDP-4-dehydro-6-deoxy-L-mannose + H+ + NADPH -> DTDP-L-rhamnose + NADP+ | cytosol | 1.1.1.133 | WP_026672878.1 or WP_051556576.1 | -
UTP-glucose-1-phosphate uridylyltransferase (irreversible) | D-Glucose 1-phosphate + H+ + UTP -> Diphosphate + UDPglucose | cytosol | 2.7.7.9 | WP_026672861.1 | -
UDPglucose 6-dehydrogenase | H2O + 2 NAD+ + UDPglucose -> 3 H+ + 2 NADH + UDP-D-glucuronate | cytosol | 1.1.1.22 | WP_026672418.1 | -
Glutamine-fructose-6-phosphate transaminase | D-Fructose 6-phosphate + L-Glutamine -> D-Glucosamine 6-phosphate + L-Glutamate | cytosol | 2.6.1.16 | WP_026674088.1 | -
Phosphoglucosamine mutase | D-Glucosamine 1-phosphate <-> D-Glucosamine 6-phosphate | cytosol | 5.4.2.10 | WP_026674089.1 | -
Glutamate racemase | D-Glutamate <-> L-Glutamate | cytosol | 5.1.1.3 | WP_026671536.1 or WP_026673804.1 | -
Murein D,D-carboxypeptidase (murein5p3p) (periplasm) | H2O + Two linked disacharide pentapeptide and tripeptide murein units (uncrosslinked, middle of chain) -> D-Alanine + Two linked disacharide tetrapeptide and tripeptide murein units (uncrosslinked, middle of chain) | extracellular space | 3.4.16.4 | WP_035178380.1 | -
Myo-inositol 1-phosphatase | H2O + 1D-myo-Inositol 1-phosphate -> Myo-Inositol + Phosphate | cytosol | 3.1.3.25 | WP_026674438.1 or WP_084309211.1 | -
O-antigen Acetyl-Transferase | Acetyl-CoA + Undecaprenyl diphosphate galactose-rhamnose-mannose-abequose -> CoA + Undecaprenyl diphosphate galactose-rhamnose-mannose-abequose-acetyl | cytosol | - | - | -
Undecaprenyl-diphosphatase | H2O + Undecaprenyl diphosphate -> H+ + Phosphate + Undecaprenyl phosphate | cytosol | - | WP_026672198.1 or WP_026675042.1 | -

Subsystem: Cell Envelope Biosynthesis